One subsystem of 2588991.3 (emmamglass/ProbioticsAndWomensHealth), a genome-scale metabolic model of Streptococcus symci: 10 reactions and 7 genes.
The model file names no subsystems; reactions are grouped by the subsystem or pathway that their identifiers have in BiGG, VMH, KEGG or MetaCyc, so a group may be only a fragment of its pathway.
Gene identifiers with a prefix, such as sth:STH1670, appear to be sequence matches in KEGG and can belong to other species.

reaction | equation | compartment | EC | gene rule | PMID
(E)-4-hydroxy-3-methylbut-2-en-1-yl diphosphate reductase | 1-Hydroxy-2-methyl-2-butenyl 4-diphosphate + NADH + H+ => DMAPP + H2O + NAD | cytosol | 1.17.1.2 | sth:STH1670 | -
(2E,6E)-farnesyl diphosphate synthetase | Isopentenyldiphosphate + DMAPP => PPi + H+ + Geranyldiphosphate | cytosol | 2.5.1.1 | spng:HMPREF1038_01212 | -
(2E,6E)-farnesyl diphosphate synthase | Geranyldiphosphate + Isopentenyldiphosphate => Farnesyldiphosphate + PPi + H+ | cytosol | 2.5.1.10 | spng:HMPREF1038_01212 | -
Trans,Trans-Farnesyl-Diphosphate:Isopentenyl-Diphosphate Farnesyltranstransferase | Isopentenyldiphosphate + Farnesyldiphosphate => Geranylgeranyl diphosphate + PPi + H+ | cytosol | 2.5.1.29 | spng:HMPREF1038_01212 | -
Isopentenylpyrophosphate Isomerase | Isopentenyldiphosphate <=> DMAPP | cytosol | 5.3.3.2 | std:SPPN_02300 | -
(E)-4-hydroxy-3-methylbut-2-en-1-yl diphosphate reductase | NADPH + H+ + 1-Hydroxy-2-methyl-2-butenyl 4-diphosphate => H2O + NADP + Isopentenyldiphosphate | cytosol | 1.17.1.2 | sth:STH1670 | -
Di-Trans,Poly-Cis-Decaprenyl-Diphosphate:Isopentenyl-Diphosphate | trans,trans,cis-Geranylgeranyl diphosphate + 7 Isopentenyldiphosphate => 7 PPi + 7 H+ + Bactoprenyl diphosphate | cytosol | 2.5.1.31 | snu:SPNA45_01774 | -
Hydroxymethylglutaryl-Coa Reductase | Mevalonic acid + 2 NAD + CoA <=> HMG-CoA + 2 NADH + 2 H+ | cytosol | 1.1.1.88 | std:SPPN_09210 | -
Atp:(R)-5-Phosphomevalonate Phosphotransferase | 5-phosphomevalonate + ATP + H+ <=> ADP + 5-diphosphomevalonate | cytosol | 2.7.4.2 | sgw:D7D53_00740 | -
Atp:(R)-5-Diphosphomevalonate Carboxy-Lyase (Adding Atp; Isopentenyl-Diphosphate-Forming) | 5-diphosphomevalonate + ATP => Isopentenyldiphosphate + ADP + Phosphate + CO2 | cytosol | 4.1.1.33 | strn:SNAG_1574 | -

Genes: strn:SNAG_1574, sth:STH1670, snu:SPNA45_01774, std:SPPN_09210, spng:HMPREF1038_01212, sgw:D7D53_00740, std:SPPN_02300

Subsystem: Terpenoid backbone biosynthesis